Tetrahydrofolylpolyglutamate biosynthesis in Hermetia illucens

Class: Cofactor biosynthesis. Proteins placed by automatic annotation (unreviewed entries).

Member: tetrahydrofolate synthase (EC 6.3.2.17). Genes: HERILL_LOCUS9862 (A0A7R8UUA9), HERILL_LOCUS9863 (A0A7R8YWB0)
  (6S)-5,6,7,8-tetrahydrofolyl-(gamma-L-Glu)(n) + L-glutamate + ATP = (6S)-5,6,7,8-tetrahydrofolyl-(gamma-L-Glu)(n+1) + ADP + phosphate + H(+) [RHEA:10580]
